Lipopolysaccharide biosynthesis in Prevotella intermedia 17
Subsystem of AGORA2 Prevotella intermedia 17, a genome-scale metabolic model of Prevotella intermedia 17, version 2.01. It holds 30 reactions and 11 genes.
Reactions are grouped by the subsystem they have in other AGORA2 strains.

1. 3-deoxy-D-manno-octulosonic-acid 8-phosphate synthease, reversible (KDOPSr), EC 2.5.1.55
   D-Arabinose 5-phosphate + H2O + Phosphoenolpyruvate <-> 3-Deoxy-D-manno-octulosonate 8-phosphate + phosphate  (cytoplasm)
   Genes: g.26179.CDS.2331

2. 3-deoxy-manno-octulosonate-8-phosphatase (KDOPP), EC 3.1.3.45
   H2O + 3-Deoxy-D-manno-octulosonate 8-phosphate -> 3-Deoxy-D-manno-2-octulosonate + phosphate  (cytoplasm)
   Genes: g.26179.CDS.818

3. 3-deoxy-manno-octulosonate cytidylyltransferase (KDOCT2), EC 2.7.7.38
   CTP + 3-Deoxy-D-manno-2-octulosonate -> CMP-3-deoxy-D-manno-octulosonate + Diphosphate  (cytoplasm)
   Genes: g.26179.CDS.512 or g.26179.CDS.891

4. 3-deoxy-D-manno-octulosonic acid transferase (CDOSKT), EC 2.4.99.13
   CMP-3-deoxy-D-manno-octulosonate + KDO-lipid IV(A) <-> CMP + H+ + KDO(2)-lipid IV(A)  (cytoplasm)
   Genes: g.26179.CDS.1741

5. Endotoxin Synthesis (lauroyl transferase) (EDTXS1), EC 2.3.1.-
   Dodecanoyl-ACP (n-C12:0ACP) + KDO(2)-lipid IV(A) -> acyl carrier protein + KDO(2)-lipid IV(A) with laurate  (cytoplasm)
   Genes: g.26179.CDS.1070

6. Endotoxin Synthesis (myristoyl transferase) (EDTXS2), EC 2.3.1.-
   KDO(2)-lipid IV(A) with laurate + Myristoyl-ACP (n-C14:0ACP) -> acyl carrier protein + KDO(2)-lipid (A)  (cytoplasm)

7. heptosyltransferase I (LPS core synthesis) (HEPT1), EC 2.4.1.-
   ADP-L-glycero-D-manno-heptose + KDO(2)-lipid (A) -> ADP + H+ + heptosyl-kdo2-lipidA  (cytoplasm)

8. heptosyltransferase II (LPS core synthesis) (HEPT2), EC 2.4.1.-
   ADP-L-glycero-D-manno-heptose + heptosyl-kdo2-lipidA -> ADP + H+ + heptosyl-heptosyl-kdo2-lipidA  (cytoplasm)

9. LPS heptose kinase I (LPS core synthesis) (HEPK1), EC 2.7.1.166
   ATP + heptosyl-heptosyl-kdo2-lipidA -> ADP + H+ + phospho-heptosyl-heptosyl-kdo2-lipidA  (cytoplasm)

10. heptosyltransferase III (LPS core synthesis) (HEPT3), EC 2.4.1.-
   ADP-L-glycero-D-manno-heptose + phospho-heptosyl-heptosyl-kdo2-lipidA -> ADP + H+ + heptosyl-phospho-heptosyl-heptosyl-kdo2-lipidA  (cytoplasm)

11. LPS heptose kinase II (LPS core synthesis) (HEPK2), EC 2.7.1.167
   ATP + heptosyl-phospho-heptosyl-heptosyl-kdo2-lipidA -> ADP + H+ + phospho-heptosyl-phospho-heptosyl-heptosyl-kdo2-lipidA  (cytoplasm)

12. 3-deoxy-D-manno-octulosonic acid transferase III (LPS core biosynthesis) (MOAT3C), EC 2.4.99.12
   CMP-3-deoxy-D-manno-octulosonate + phospho-heptosyl-phospho-heptosyl-heptosyl-kdo2-lipidA -> CMP + H+ + kdo-phospho-heptosyl-phospho-heptosyl-heptosyl-kdo2-lipidA  (cytoplasm)

13. rhamnosyltransferase I (LPS core biosynthesis) (RHAT1), EC 2.4.1.-
   dTDP-L-rhamnose + kdo-phospho-heptosyl-phospho-heptosyl-heptosyl-kdo2-lipidA -> dTDP + H+ + inner core oligosaccharide lipid A (E coli)  (cytoplasm)

14. glucosyltransferase I (LPS core synthesis) (GLCTR1), EC 2.4.1.-
   inner core oligosaccharide lipid A (E coli) + UDPglucose -> glucosyl-inner core oligosaccharide lipid A + H+ + UDP  (cytoplasm)

15. galactosyltransferase I (LPS core synthesis) (GALT1), EC 2.4.1.-
   glucosyl-inner core oligosaccharide lipid A + UDPglucose -> galactosyl-glucosyl-inner core oligosaccharide lipid A + H+ + UDP  (cytoplasm)

16. glucosyltransferase II (LPS core synthesis) (GLCTR2), EC 2.4.1.-
   galactosyl-glucosyl-inner core oligosaccharide lipid A + UDPglucose -> glucosyl-galactosyl-glucosyl-inner core oligosaccharide lipid A + H+ + UDP  (cytoplasm)

17. glucosyltransferase III (LPS core synthesis) (GLCTR3), EC 2.4.1.-
   glucosyl-galactosyl-glucosyl-inner core oligosaccharide lipid A + UDPglucose -> glucosyl-glucosyl-galactosyl-glucosyl-inner core oligosaccharide lipid A + H+ + UDP  (cytoplasm)

18. heptosyltransferase IV (LPS core synthesis) (HEPT4), EC 2.4.1.56
   ADP-L-glycero-D-manno-heptose + glucosyl-glucosyl-galactosyl-glucosyl-inner core oligosaccharide lipid A -> ADP + core oligosaccharide lipid A + H+  (cytoplasm)

19. 3-deoxy-D-manno-octulosonic acid transferase (MOAT), EC 2.4.99.12
   CMP-3-deoxy-D-manno-octulosonate + 2,3,23-Tetrakis(beta-hydroxymyristoyl)-D-glucosaminyl-1,6-beta-D-glucosamine 1,4-bisphosphate -> CMP + H+ + KDO-lipid IV(A)  (cytoplasm)
   Genes: g.26179.CDS.1741

20. sedoheptulose 7-phosphate isomerase (reversible) (S7PIr), EC 5.3.1.-
   Sedoheptulose 7-phosphate <-> D-Glycero-D-manno-heptose 7-phosphate  (cytoplasm)

21. D-glycero-D-manno-heptose 7-phosphate kinase (GMHEPK), EC 2.7.1.167, 2.7.7.70
   ATP + D-Glycero-D-manno-heptose 7-phosphate -> ADP + D-Glycero-D-manno-heptose 1,7-bisphosphate + H+  (cytoplasm)

22. D-glycero-D-manno-heptose 1,7-bisphosphate phosphatase (GMHEPPA), EC 3.1.3.82, 3.1.3.83
   D-Glycero-D-manno-heptose 1,7-bisphosphate + H2O -> D-Glycero-D-manno-heptose 1-phosphate + phosphate  (cytoplasm)

23. D-glycero-D-manno-hepose 1-phosphate adenyltransferase (GMHEPAT), EC 2.7.1.167, 2.7.7.70
   ATP + D-Glycero-D-manno-heptose 1-phosphate + H+ -> ADP-D-glycero-D-manno-heptose + Diphosphate  (cytoplasm)

24. ADP-D-glycero-D-manno-heptose epimerase (AGMHE), EC 5.1.3.20
   ADP-D-glycero-D-manno-heptose -> ADP-L-glycero-D-manno-heptose  (cytoplasm)

25. dTDP-4-dehydrorhamnose reductase, reversible (TDPDRRr), EC 1.1.1.133
   dTDP-4-dehydro-6-deoxy-L-mannose(2-) + H+ + NADPH <-> dTDP-L-rhamnose + NADP+  (cytoplasm)
   Genes: g.26179.CDS.2370 or g.26179.CDS.2370

26. UDP-3-O-acetylglucosamine deacetylase (UHGADA), EC 3.5.1.108
   H2O + UDP-3-O-(3-hydroxytetradecanoyl)-N-acetylglucosamine -> Acetate + UDP-3-O-(3-hydroxytetradecanoyl)-D-glucosamine  (cytoplasm)

27. UDP-3-O-(3-hydroxymyristoyl)glucosamine acyltransferase (U23GAAT), EC 2.3.1.191
   (R)-3-Hydroxytetradecanoyl-[acyl-carrier protein] + UDP-3-O-(3-hydroxytetradecanoyl)-D-glucosamine -> acyl carrier protein + H+ + UDP-2,3-bis(3-hydroxytetradecanoyl)glucosamine  (cytoplasm)
   Genes: g.26179.CDS.2072

28. Lipid A disaccaride synthase (LPADSS), EC 2.4.1.182
   2,3-Bis(3-hydroxytetradecanoyl)-beta-D-glucosaminyl 1-phosphate + UDP-2,3-bis(3-hydroxytetradecanoyl)glucosamine -> H+ + Lipid A Disaccharide + UDP  (cytoplasm)
   Genes: g.26179.CDS.872

29. Tetraacyldisaccharide 4kinase (TDSK), EC 2.7.1.130
   ATP + Lipid A Disaccharide -> ADP + H+ + 2,3,23-Tetrakis(beta-hydroxymyristoyl)-D-glucosaminyl-1,6-beta-D-glucosamine 1,4-bisphosphate  (cytoplasm)
   Genes: g.26179.CDS.2400

30. UDP-sugar hydrolase (USHD), EC 3.6.1.45
   H2O + UDP-2,3-bis(3-hydroxytetradecanoyl)glucosamine -> 2 H+ + 2,3-Bis(3-hydroxytetradecanoyl)-beta-D-glucosaminyl 1-phosphate + UMP  (cytoplasm)
   Genes: g.26179.CDS.1708